Pathway: Glycerolipid metabolism - Kluyvera ascorbata
KEGG pathway kas00561
Organism: Kluyvera ascorbata (Prokaryotes > Bacteria > Enterobacteria > Kluyvera)
Derived from the reference map by orthology, which does not show that the pathway is active here.
Class: Metabolism > Lipid metabolism

Reactions
sn-Glycerol 3-phosphate => 1-Acyl-sn-glycerol 3-phosphate. sn-Glycerol 3-phosphate + Acyl-CoA <=> 1-Acyl-sn-glycerol 3-phosphate + CoA (R00851, EC 2.3.1.15). Catalysed by glycerol-3-phosphate O-acyltransferase: plsB (KATP_42300).
1-Acyl-sn-glycerol 3-phosphate => Phosphatidate. Phosphatidate + CoA <=> 1-Acyl-sn-glycerol 3-phosphate + Acyl-CoA (R02241, EC 2.3.1.51). Catalysed by 1-acyl-sn-glycerol-3-phosphate acyltransferase: KATP_06840.
Glycerol => sn-Glycerol 3-phosphate. ATP + Glycerol <=> ADP + sn-Glycerol 3-phosphate (R00847, EC 2.7.1.30). Catalysed by glycerol kinase: glpK (KATP_01000).
Acyl phosphate + sn-Glycerol 3-phosphate => 1-Acyl-sn-glycerol 3-phosphate. Acyl phosphate + sn-Glycerol 3-phosphate <=> 1-Acyl-sn-glycerol 3-phosphate + Orthophosphate (R12241, EC 2.3.1.275). Catalysed by acyl phosphate:glycerol-3-phosphate acyltransferase: plsY (KATP_06500).
1,2-Diacyl-sn-glycerol => Phosphatidate. ATP + 1,2-Diacyl-sn-glycerol <=> ADP + Phosphatidate (R02240, EC 2.7.1.107). Catalysed by diacylglycerol kinase (ATP): KATP_42290.
Digalactosyl-diacylglycerol => 1,2-Diacyl-3-beta-D-galactosyl-sn-glycerol. Digalactosyl-diacylglycerol + H2O <=> 1,2-Diacyl-3-beta-D-galactosyl-sn-glycerol + D-Galactose (R04470, EC 3.2.1.22). Catalysed by alpha-galactosidase: KATP_27650.
Glycerol <=> Glycerone. Glycerol + NAD+ <=> Glycerone + NADH + H+ (R01034, EC 1.1.1.6). Catalysed by glycerol dehydrogenase: KATP_44130.
Glycerone => Glycerone phosphate. ATP + Glycerone <=> ADP + Glycerone phosphate (R01011, EC 2.7.1.29). Catalysed by glycerone kinase: KATP_40070.
Glycerone => Glycerone phosphate. Phosphoenolpyruvate + Glycerone <=> Pyruvate + Glycerone phosphate (R01012, EC 2.7.1.121). Catalysed by phosphoenolpyruvate---glycerone phosphotransferase subunit DhaK: KATP_43690, KATP_43790; phosphoenolpyruvate---glycerone phosphotransferase subunit DhaL: KATP_43700, KATP_43780.
D-Glyceraldehyde <=> D-Glycerate. D-Glyceraldehyde + NAD+ + H2O <=> D-Glycerate + NADH + H+ (R01752, EC 1.2.1.3). Catalysed by aldehyde dehydrogenase (NAD+): KATP_13710.
D-Glycerate => 2-Phospho-D-glycerate. D-Glycerate + ATP <=> 2-Phospho-D-glycerate + ADP (R08572, EC 2.7.1.165). Catalysed by glycerate 2-kinase: garK (KATP_05700), KATP_09190.
Glycerol <=> D-Glyceraldehyde. Glycerol + NADP+ <=> D-Glyceraldehyde + NADPH + H+ (R01041, EC 1.1.1.2). Catalysed by alcohol dehydrogenase (NADP+): KATP_22520, KATP_26950.
Acyl-[acyl-carrier protein] => Acyl phosphate. Acyl-[acyl-carrier protein] + Orthophosphate <=> Acyl phosphate + Acyl-carrier protein (R12240, EC 2.3.1.274). Catalysed by phosphate acyltransferase: plsX (KATP_27800).
